SIRT2
Organism: Homo sapiens
Modification: phosphorylation
Evidence: text mining, prediction, high-throughput screens or automatic expansion of pathway diagrams; not curated as such by hand; the effect may be indirect
Protein name: NAD-dependent protein deacetylase sirtuin-2

Proteins and sites reported downstream:
1. GSK3B: Ser9 [REACH; PMID 29504933]